Glyoxylate cycle in Colletotrichum graminicola M1.001

Class: Carbohydrate metabolism. Proteins placed by automatic annotation (unreviewed entries).

Sub-pathway: (S)-malate from isocitrate
Step 2 of 2: malate synthase (EC 2.3.3.9). Genes: GLRG_02557 (E3Q799), GLRG_10081 (E3QVP9)
  glyoxylate + acetyl-CoA + H2O = (S)-malate + CoA + H(+) [RHEA:18181]
